Pathway: Folate transport and metabolism - Flagellimonas sp. CMM7
KEGG pathway flb04981
Organism: Flagellimonas sp. CMM7 (Prokaryotes > Bacteria > Bacteroidota > Flagellimonas)
Projected from a reference pathway through KEGG orthologs, so not all of it need apply to this organism.
Class: Organismal Systems > Digestive system

Genes:
* LV704_10010: 5-formyltetrahydrofolate cyclo-ligase [K01934; EC 6.3.3.2]
* LV704_04580: dihydrofolate reductase [K00287; EC 1.5.1.3]
* LV704_16670: serine hydroxymethyltransferase [K00600; EC 2.1.2.1]
* LV704_04510: thymidylate synthase [K00560; EC 2.1.1.45]
* metH (LV704_04370): methionine synthase [K00548; EC 2.1.1.13]
* LV704_04380: homocysteine S-methyltransferase family protein [K00548; EC 2.1.1.13]
